L-methionine biosynthesis via de novo pathway in Amaricoccus solimangrovi

Class: Amino-acid biosynthesis. Proteins placed by automatic annotation (unreviewed entries).

Sub-pathway: L-homocysteine from O-succinyl-L-homoserine
Step 1 of 1. Genes: metZ (FJM51_10955, A0A501WN72)
  O-succinyl-L-homoserine + hydrogen sulfide = L-homocysteine + succinate [RHEA:27826]

Sub-pathway: L-homoserine from L-aspartate
Step 1 of 3: aspartate kinase (EC 2.7.2.4). Genes: FJM51_16460 (A0A501WK34)
  L-aspartate + ATP = 4-phospho-L-aspartate + ADP [RHEA:23776]
Step 2 of 3: aspartate-semialdehyde dehydrogenase (EC 1.2.1.11). Genes: asd (FJM51_05560, A0A501WSD2)
  L-aspartate 4-semialdehyde + phosphate + NADP(+) = 4-phospho-L-aspartate + NADPH + H(+) [RHEA:24284]

Sub-pathway: L-methionine from L-homocysteine (MetH route)
Step 1 of 1: methionine synthase (EC 2.1.1.13). Genes: metH (FJM51_03125, A0A501WTH8)
  (6S)-5-methyl-5,6,7,8-tetrahydrofolate + L-homocysteine = (6S)-5,6,7,8-tetrahydrofolate + L-methionine [RHEA:11172]

Sub-pathway: O-acetyl-L-homoserine from L-homoserine
Step 1 of 1: homoserine O-acetyltransferase (EC 2.3.1.31). Genes: metAA (FJM51_01400, A0A501WYL9)
  L-homoserine + acetyl-CoA = O-acetyl-L-homoserine + CoA [RHEA:13701]

Not placed at a step:
Other members. Genes: FJM51_15010 (A0A501WIW3)
